Ixodes hexagonus
================

Carbohydrate-active enzymes of this genome, by CAZy family (locus or protein name [GenBank protein]).
Taxonomy ID: 34612
Lineage: cellular organisms; Eukaryota; Opisthokonta; Metazoa; Eumetazoa; Bilateria; Protostomia; Ecdysozoa; Panarthropoda; Arthropoda; Chelicerata; Arachnida; Acari; Parasitiformes; Ixodida; Ixodoidea; Ixodidae; Ixodinae; Ixodes
Glycoside Hydrolases (GH) in 96 proteins; GlycosylTransferases (GT) in 158 proteins; Carbohydrate Esterases (CE) in 1 proteins; Auxiliary Activitys (AA) in 6 proteins; Carbohydrate-Binding Modules (CBM) in 58 proteins

GH2 (2): IHEX_00016177 [CAN7996298.1]; IHEX_00000100 (fragment) [CAN7982510.1]
GH13 (3): IHEX_00003743 (fragment) [CAN8004640.1]; IHEX_00018544 (fragment) [CAN7999456.1]; IHEX_00007488 [CAN7986984.1]
GH13+GH133 (1): IHEX_00003317 [CAN8004123.1]
GH18 (23): IHEX_00013402 [CAN7992963.1]; IHEX_00016367 (fragment) [CAN7996678.1]; IHEX_00010098 [CAN7989484.1]; IHEX_00001437 [CAN8001469.1]; IHEX_00013405 (fragment) [CAN7992966.1]; IHEX_00016173 [CAN7996290.1]; IHEX_00016314 [CAN7996572.1]; IHEX_00009469 (fragment) [CAN7988855.1]; IHEX_00006939 (fragment) [CAN7985892.1]; IHEX_00016902 (fragment) [CAN7997718.1]; IHEX_00013401 [CAN7992962.1]; IHEX_00009386 [CAN7988772.1]; IHEX_00003756 [CAN8004653.1]; IHEX_00013142 [CAN7992704.1]; IHEX_00013632 (fragment) [CAN7993336.1]; IHEX_00013406 [CAN7992967.1]; IHEX_00001702 [CAN8001997.1]; IHEX_00004767 (fragment) [CAN8006200.1]; IHEX_00013404 (fragment) [CAN7992965.1]; IHEX_00016716 [CAN7997350.1]; IHEX_00016315 (fragment) [CAN7996574.1]; IHEX_00007438 [CAN7986884.1]; IHEX_00016861 (fragment) [CAN7997640.1]
GH18+CBM14 (3): IHEX_00002196 [CAN8002275.1]; IHEX_00002521 [CAN8002914.1]; IHEX_00016860 (fragment) [CAN7997638.1]
GH18+CBM14+GH18 (1): IHEX_00016316 [CAN7996576.1]
GH18+GH18+CBM14 (1): IHEX_00002763 [CAN8003398.1]
GH20 (7): IHEX_00008978 (fragment) [CAN7987982.1]; IHEX_00010012 (fragment) [CAN7989398.1]; IHEX_00007534 (fragment) [CAN7987076.1]; IHEX_00011409 [CAN7990657.1]; IHEX_00008977 (fragment) [CAN7987980.1]; IHEX_00017808 (fragment) [CAN7998852.1]; IHEX_00011511 [CAN7990861.1]
GH22 (3): IHEX_00013662 (fragment) [CAN7993396.1]; IHEX_00005049 [CAN8006762.1]; IHEX_00009652 [CAN7989038.1]
GH27 (1): IHEX_00004642 [CAN8005950.1]
GH29 (5): IHEX_00009288 [CAN7988602.1]; IHEX_00011429 (fragment) [CAN7990697.1]; IHEX_00009247 [CAN7988520.1]; IHEX_00001262 (fragment) [CAN8001119.1]; IHEX_00001097 [CAN7984502.1]
GH30 (1): IHEX_00000730 [CAN7983768.1]
GH31 (7): IHEX_00002214 [CAN8002300.1]; IHEX_00002213 [CAN8002298.1]; IHEX_00003631 [CAN8004529.1]; IHEX_00016462 [CAN7996868.1]; IHEX_00009221 (fragment) [CAN7988468.1]; IHEX_00018662 [CAN7999692.1]; IHEX_00015361 (fragment) [CAN7995706.1]
GH35 (11): IHEX_00003648 [CAN8004546.1]; IHEX_00003639 (fragment) [CAN8004537.1]; IHEX_00003647 [CAN8004545.1]; IHEX_00003637 [CAN8004535.1]; IHEX_00003644 [CAN8004542.1]; IHEX_00003643 [CAN8004541.1]; IHEX_00003642 [CAN8004540.1]; IHEX_00003646 [CAN8004544.1]; IHEX_00003636 [CAN8004534.1]; IHEX_00003638 [CAN8004536.1]; IHEX_00003645 [CAN8004543.1]
GH35+GH35 (1): IHEX_00003641 (fragment) [CAN8004539.1]
GH38 (7): IHEX_00002617 (fragment) [CAN8003106.1]; IHEX_00001762 (fragment) [CAN8002061.1]; IHEX_00002627 (fragment) [CAN8003126.1]; IHEX_00013800 (fragment) [CAN7993668.1]; IHEX_00007359 (fragment) [CAN7986728.1]; IHEX_00002620 (fragment) [CAN8003112.1]; IHEX_00000924 (fragment) [CAN7984156.1]
GH39 (1): IHEX_00011390 (fragment) [CAN7990619.1]
GH47 (4): IHEX_00013688 (fragment) [CAN7993448.1]; IHEX_00004724 [CAN8006114.1]; IHEX_00009750 [CAN7989136.1]; IHEX_00013987 [CAN7994040.1]
GH63 (1): IHEX_00011226 [CAN7990291.1]
GH79 (1): IHEX_00002426 [CAN8002724.1]
GH84 (1): IHEX_00011315 [CAN7990469.1]
GH85 (1): IHEX_00002124 [CAN8002203.1]
GH89 (1): IHEX_00003514 [CAN8004413.1]
GHnc (7): IHEX_00017933 [CAN7998977.1]; IHEX_00005154 (fragment) [CAN8006972.1]; IHEX_00001354 [CAN8001303.1]; IHEX_00011606 (fragment) [CAN7991051.1]; IHEX_00000922 (fragment) [CAN7984152.1]; IHEX_00002720 [CAN8003312.1]; IHEX_00002595 (fragment) [CAN8003062.1]
GT1 (2): IHEX_00000456 [CAN7983218.1]; IHEX_00003398 [CAN8004285.1]
GT2 (5): IHEX_00004640 [CAN8005946.1]; IHEX_00002170 [CAN8002250.1]; IHEX_00004017 (fragment) [CAN8004853.1]; IHEX_00004312 [CAN8005443.1]; IHEX_00004841 [CAN8006348.1]
GT3 (1): IHEX_00017835 [CAN7998879.1]
GT4 (5): IHEX_00016947 (fragment) [CAN7997808.1]; IHEX_00007541 [CAN7987090.1]; IHEX_00007519 [CAN7987046.1]; IHEX_00004931 [CAN8006528.1]; IHEX_00003202 [CAN8003893.1]
GT7 (5): IHEX_00009379 (fragment) [CAN7988765.1]; IHEX_00001380 [CAN8001355.1]; IHEX_00003270 [CAN8004029.1]; IHEX_00001509 [CAN8001611.1]; IHEX_00016765 (fragment) [CAN7997448.1]
GT8 (8): IHEX_00003436 [CAN8004335.1]; IHEX_00009055 [CAN7988136.1]; IHEX_00017566 [CAN7998536.1]; IHEX_00009052 [CAN7988130.1]; IHEX_00016555 [CAN7997054.1]; IHEX_00006413 (fragment) [CAN7984890.1]; IHEX_00011611 [CAN7991061.1]; IHEX_00006646 [CAN7985310.1]
GT10 (14): IHEX_00014902 (fragment) [CAN7995086.1]; IHEX_00000285 [CAN7982876.1]; IHEX_00005108 [CAN8006880.1]; IHEX_00002679 (fragment) [CAN8003230.1]; IHEX_00012236 [CAN7992307.1]; IHEX_00001046 [CAN7984400.1]; IHEX_00017814 [CAN7998858.1]; IHEX_00014915 [CAN7995112.1]; IHEX_00017701 [CAN7998745.1]; IHEX_00017702 (fragment) [CAN7998746.1]; IHEX_00002680 (fragment) [CAN8003232.1]; IHEX_00011695 [CAN7991229.1]; IHEX_00014068 [CAN7994204.1]; IHEX_00002376 [CAN8002624.1]
GT13 (2): IHEX_00003456 [CAN8004355.1]; IHEX_00011766 [CAN7991369.1]
GT14 (1): IHEX_00002136 [CAN8002215.1]
GT16 (1): IHEX_00018689 [CAN7999746.1]
GT17 (6): IHEX_00002410 [CAN8002692.1]; IHEX_00004227 [CAN8005273.1]; IHEX_00004034 [CAN8004887.1]; IHEX_00010054 [CAN7989440.1]; IHEX_00009032 [CAN7988090.1]; IHEX_00000574 [CAN7983456.1]
GT21 (1): IHEX_00003155 [CAN8003801.1]
GT22 (3): IHEX_00012175 [CAN7992185.1]; IHEX_00003704 [CAN8004601.1]; IHEX_00010033 [CAN7989419.1]
GT23 (3): IHEX_00018800 [CAN7999966.1]; IHEX_00003232 [CAN8003953.1]; IHEX_00000356 (fragment) [CAN7983018.1]
GT24 (1): IHEX_00016793 [CAN7997504.1]
GT25 (1): IHEX_00013466 (fragment) [CAN7993027.1]
GT27 (1): IHEX_00019087 [CAN8000536.1]
GT27+CBM13 (5): IHEX_00017538 [CAN7998480.1]; IHEX_00006816 (fragment) [CAN7985646.1]; IHEX_00016350 [CAN7996644.1]; IHEX_00016178 [CAN7996300.1]; IHEX_00015047 (fragment) [CAN7995376.1]
GT27+CBMnc (1): IHEX_00004976 [CAN8006616.1]
GT29 (2): IHEX_00002616 [CAN8003104.1]; IHEX_00016397 (fragment) [CAN7996738.1]
GT31 (33): IHEX_00011208 (fragment) [CAN7990255.1]; IHEX_00006588 [CAN7985194.1]; IHEX_00001888 [CAN8002187.1]; IHEX_00017451 [CAN7998306.1]; IHEX_00013692 [CAN7993456.1]; IHEX_00016561 [CAN7997066.1]; IHEX_00003129 [CAN8003749.1]; IHEX_00007111 [CAN7986232.1]; IHEX_00000052 [CAN7982414.1]; IHEX_00009678 [CAN7989064.1]; IHEX_00018589 [CAN7999546.1]; IHEX_00009670 (fragment) [CAN7989056.1]; IHEX_00019026 (fragment) [CAN8000414.1]; IHEX_00015225 (fragment) [CAN7995570.1]; IHEX_00018536 [CAN7999440.1]; IHEX_00009967 [CAN7989353.1]; IHEX_00002475 [CAN8002822.1]; IHEX_00002222 [CAN8002316.1]; IHEX_00000419 [CAN7983144.1]; IHEX_00001072 [CAN7984452.1]; IHEX_00018468 [CAN7999304.1]; IHEX_00015254 [CAN7995599.1]; IHEX_00011278 [CAN7990395.1]; IHEX_00016597 (fragment) [CAN7997138.1]; IHEX_00013978 [CAN7994024.1]; IHEX_00000839 (fragment) [CAN7983986.1]; IHEX_00001257 [CAN8001109.1]; IHEX_00000838 (fragment) [CAN7983984.1]; IHEX_00000836 (fragment) [CAN7983980.1]; IHEX_00013092 [CAN7992654.1]; IHEX_00009156 [CAN7988338.1]; IHEX_00002480 [CAN8002832.1]; IHEX_00018745 [CAN7999856.1]
GT31+GT7 (2): IHEX_00016639 [CAN7997215.1]; IHEX_00004346 (fragment) [CAN8005511.1]
GT32 (5): IHEX_00007427 [CAN7986862.1]; IHEX_00014838 [CAN7994958.1]; IHEX_00003735 [CAN8004632.1]; IHEX_00013112 [CAN7992674.1]; IHEX_00017387 [CAN7998178.1]
GT33 (1): IHEX_00002381 [CAN8002634.1]
GT35 (1): IHEX_00019144 (fragment) [CAN8000650.1]
GT39 (1): IHEX_00019060 [CAN8000482.1]
GT41 (1): IHEX_00004658 [CAN8005982.1]
GT43 (2): IHEX_00005064 (fragment) [CAN8006792.1]; IHEX_00018652 [CAN7999672.1]
GT47 (1): IHEX_00018888 (fragment) [CAN8000140.1]
GT47+GT64 (3): IHEX_00018887 (fragment) [CAN8000138.1]; IHEX_00015077 [CAN7995422.1]; IHEX_00009102 [CAN7988230.1]
GT49 (4): IHEX_00009722 [CAN7989108.1]; IHEX_00007332 (fragment) [CAN7986674.1]; IHEX_00007333 [CAN7986676.1]; IHEX_00004954 [CAN8006572.1]
GT50 (1): IHEX_00016440 [CAN7996824.1]
GT54+CBM94 (1): IHEX_00004771 [CAN8006208.1]
GT57 (2): IHEX_00003454 (fragment) [CAN8004353.1]; IHEX_00004972 [CAN8006608.1]
GT58 (1): IHEX_00006974 [CAN7985958.1]
GT59 (1): IHEX_00000800 [CAN7983908.1]
GT61 (1): IHEX_00011283 [CAN7990405.1]
GT65 (1): IHEX_00013180 (fragment) [CAN7992742.1]
GT66 (1): IHEX_00000289 [CAN7982884.1]
GT68 (1): IHEX_00000290 [CAN7982886.1]
GT76 (1): IHEX_00003773 [CAN8004670.1]
GT90 (1): IHEX_00018018 [CAN7999062.1]
GT92 (4): IHEX_00003674 [CAN8004572.1]; IHEX_00002781 [CAN8003434.1]; IHEX_00003654 [CAN8004552.1]; IHEX_00007575 (fragment) [CAN7987158.1]
GT105 (3): IHEX_00007364 (fragment) [CAN7986738.1]; IHEX_00016124 [CAN7996192.1]; IHEX_00012125 [CAN7992085.1]
GT139 (6): IHEX_00000640 [CAN7983588.1]; IHEX_00002548 [CAN8002968.1]; IHEX_00000638 [CAN7983584.1]; IHEX_00017917 [CAN7998961.1]; IHEX_00018525 (fragment) [CAN7999418.1]; IHEX_00000639 [CAN7983586.1]
GTnc (6): IHEX_00003463 [CAN8004362.1]; IHEX_00002221 [CAN8002314.1]; IHEX_00002223 [CAN8002318.1]; IHEX_00018512 [CAN7999392.1]; IHEX_00004786 [CAN8006238.1]; IHEX_00007037 (fragment) [CAN7986088.1]
CE9 (1): IHEX_00016815 [CAN7997548.1]
AA3 (6): IHEX_00013074 (fragment) [CAN7992636.1]; IHEX_00006387 [CAN7984864.1]; IHEX_00006901 [CAN7985816.1]; IHEX_00011384 (fragment) [CAN7990607.1]; IHEX_00006858 (fragment) [CAN7985730.1]; IHEX_00015157 [CAN7995502.1]
CBM14 (17): IHEX_00004080 [CAN8004979.1]; IHEX_00018498 [CAN7999364.1]; IHEX_00000365 [CAN7983036.1]; IHEX_00010153 [CAN7989539.1]; IHEX_00000244 [CAN7982794.1]; IHEX_00004084 [CAN8004987.1]; IHEX_00011303 [CAN7990445.1]; IHEX_00017777 [CAN7998821.1]; IHEX_00015158 [CAN7995503.1]; IHEX_00019117 [CAN8000596.1]; IHEX_00013165 [CAN7992727.1]; IHEX_00018522 [CAN7999412.1]; IHEX_00004081 [CAN8004981.1]; IHEX_00009050 [CAN7988126.1]; IHEX_00007612 [CAN7987232.1]; IHEX_00013439 [CAN7993000.1]; IHEX_00009805 [CAN7989191.1]
CBM14+CBM14 (3): IHEX_00004082 [CAN8004983.1]; IHEX_00013219 [CAN7992781.1]; IHEX_00013244 [CAN7992806.1]
CBM14+CBM14+CBM14 (5): IHEX_00013553 [CAN7993178.1]; IHEX_00000102 [CAN7982514.1]; IHEX_00013242 [CAN7992804.1]; IHEX_00001537 (fragment) [CAN8001667.1]; IHEX_00013243 [CAN7992805.1]
CBM14+CBM14+CBM14+CBM14+CBM14+CBM14+CBM14+CBM14+CBM14+CBM14 (1): IHEX_00002488 [CAN8002848.1]
CBM20 (1): IHEX_00013083 [CAN7992645.1]
CBM21 (3): IHEX_00004297 [CAN8005413.1]; IHEX_00006767 [CAN7985548.1]; IHEX_00011235 [CAN7990309.1]
CBM47 (10): IHEX_00013485 [CAN7993046.1]; IHEX_00001178 [CAN8000951.1]; IHEX_00018568 [CAN7999504.1]; IHEX_00000276 [CAN7982858.1]; IHEX_00002184 [CAN8002264.1]; IHEX_00013486 [CAN7993047.1]; IHEX_00013484 [CAN7993045.1]; IHEX_00012238 [CAN7992311.1]; IHEX_00001726 [CAN8002025.1]; IHEX_00016909 [CAN7997732.1]
CBM48 (1): IHEX_00000249 [CAN7982804.1]
CBM48+GH13 (1): IHEX_00015037 (fragment) [CAN7995356.1]
CBM50 (1): IHEX_00000744 [CAN7983796.1]
CBM57 (1): IHEX_00007069 [CAN7986152.1]
CBMnc (2): IHEX_00003234 [CAN8003957.1]; IHEX_00009162 [CAN7988350.1]